NADH dehydrogenase in Tolypothrix sp. PCC 7601

Genome GCF_025677855.1 (Cyanobacteriota); 13 of 15 orthologous groups present.

- NuoB, NADH:ubiquinone oxidoreductase 20 kD subunit (chain B) or related Fe-S oxidoreductase (COG0377; EC 7.1.1.2): HG267_RS08795 (WP_045872961.1, 245 aa)
  a ubiquinone + NADH + 5 H(+)(in) = a ubiquinol + NAD(+) + 4 H(+)(out)
- NuoD, NADH:ubiquinone oxidoreductase 49 kD subunit (chain D) (COG0649; EC 7.1.1.2): HG267_RS19750 (WP_045867567.1, 394 aa)
  a ubiquinone + NADH + 5 H(+)(in) = a ubiquinol + NAD(+) + 4 H(+)(out)
- NuoA, NADH:ubiquinone oxidoreductase subunit 3 (chain A) (COG0838; EC 7.1.1.2): HG267_RS08790 (WP_045872960.1, 120 aa)
  a ubiquinone + NADH + 5 H(+)(in) = a ubiquinol + NAD(+) + 4 H(+)(out)
- NuoJ, NADH:ubiquinone oxidoreductase subunit 6 (chain J) (COG0839; EC 7.1.1.2): HG267_RS26875 (WP_045872284.1, 216 aa)
  a ubiquinone + NADH + 5 H(+)(in) = a ubiquinol + NAD(+) + 4 H(+)(out)
- NuoC, NADH:ubiquinone oxidoreductase 27 kD subunit (chain C) (COG0852; EC 7.1.1.2): HG267_RS08800 (WP_045872962.1, 174 aa)
  a ubiquinone + NADH + 5 H(+)(in) = a ubiquinol + NAD(+) + 4 H(+)(out)
- NuoH, NADH:ubiquinone oxidoreductase subunit 1 (chain H) (COG1005; EC 7.1.1.2): HG267_RS26885 (WP_045872286.1, 372 aa)
  a ubiquinone + NADH + 5 H(+)(in) = a ubiquinol + NAD(+) + 4 H(+)(out)
- NuoN, NADH:ubiquinone oxidoreductase subunit 2 (chain N) (COG1007; EC 7.1.1.2): HG267_RS16080 (WP_045871930.1, 520 aa)
  a ubiquinone + NADH + 5 H(+)(in) = a ubiquinol + NAD(+) + 4 H(+)(out)
- NuoM, NADH:ubiquinone oxidoreductase subunit 4 (chain M) (COG1008; EC 7.1.1.2): HG267_RS06705 (WP_045871721.1, 537 aa), HG267_RS11500 (WP_045869094.1, 524 aa), HG267_RS12635 (WP_045869289.1, 562 aa), HG267_RS16370 (WP_045871878.1, 499 aa), HG267_RS20035 (WP_045867520.1, 499 aa)
  a ubiquinone + NADH + 5 H(+)(in) = a ubiquinol + NAD(+) + 4 H(+)(out)
- NuoL, Membrane H+-translocase/NADH:ubiquinone oxidoreductase subunit 5 (chain L)/Multisubunit Na+/H+ antiporter, MnhA subunit (COG1009; EC 7.1.1.2): HG267_RS11495 (WP_045869093.1, 699 aa), HG267_RS16375 (WP_045871877.1, 618 aa), HG267_RS20025 (WP_045867522.1, 619 aa)
  a ubiquinone + NADH + 5 H(+)(in) = a ubiquinol + NAD(+) + 4 H(+)(out)
- NuoG, NADH dehydrogenase/NADH:ubiquinone oxidoreductase 75 kD subunit (chain G) (COG1034; EC 7.1.1.2): HG267_RS05035 (WP_045870640.1, 238 aa)
  a ubiquinone + NADH + 5 H(+)(in) = a ubiquinol + NAD(+) + 4 H(+)(out)
- NuoI, Formate hydrogenlyase subunit 6/NADH:ubiquinone oxidoreductase 23 kD subunit (chain I) (COG1143; EC 7.1.1.2): HG267_RS15310 (WP_045872147.1, 134 aa), HG267_RS21555 (WP_071989336.1, 75 aa), HG267_RS26880 (WP_045872285.1, 194 aa)
  a ubiquinone + NADH + 5 H(+)(in) = a ubiquinol + NAD(+) + 4 H(+)(out)
- NuoF, NADH:ubiquinone oxidoreductase, NADH-binding 51 kD subunit (chain F) (COG1894; EC 7.1.1.2): HG267_RS05560 (WP_045873999.1, 548 aa)
  a ubiquinone + NADH + 5 H(+)(in) = a ubiquinol + NAD(+) + 4 H(+)(out)
- NuoE, NADH:ubiquinone oxidoreductase 24 kD subunit (chain E) (COG1905; EC 7.1.1.2): HG267_RS05565 (WP_045874000.1, 181 aa), HG267_RS23665 (WP_045868260.1, 216 aa), HG267_RS28610 (WP_045871048.1, 178 aa)
  a ubiquinone + NADH + 5 H(+)(in) = a ubiquinol + NAD(+) + 4 H(+)(out)
Not found in this genome: NuoK (COG0713), NDUFA12 (COG3761)
